AGORA2 Streptococcus dysgalactiae subsp equisimilis SK1250: Pyruvate metabolism
Organism: Streptococcus dysgalactiae subsp equisimilis SK1250
21 reactions and 37 genes.

- Acetate + ATP ⇌ Acetyl phosphate + ADP in the cytosol. acetate kinase (EC 2.7.2.1), encoded by WP_003058485.1 or HMPREF9963_RS02045.
- Acetyl-CoA + phosphate ⇌ Acetyl phosphate + CoA in the cytosol. phosphotransacetylase (EC 2.3.1.8), encoded by WP_003062222.1 or HMPREF9963_RS05820.
- (R)-Acetoin ⇌ (S)-Acetoin in the cytosol. (R)-Acetoin racemase, encoded by HMPREF9963_RS00350 or WP_003056076.1.
- D-Glyceraldehyde + H+ + NADH ⇌ Glycerol + NAD+ in the cytosol. alcohol dehydrogenase (glycerol) (EC 1.1.1.1), encoded by HMPREF9963_RS01670 or HMPREF9963_RS01665.
- L-lactate → Acetaldehyde + Formate in the cytosol. S lactate acetaldehyde lyase formate forming, encoded by HMPREF9963_RS06650.
- Acetaldehyde + CoA + NAD+ ⇌ Acetyl-CoA + H+ + NADH in the cytosol. acetaldehyde dehydrogenase (acetylating) (EC 1.2.1.10), encoded by HMPREF9963_RS01665.
- Acetyl-CoA + Carboxybiotin-carboxyl-carrier protein → Holocarboxylase (biotin covalent bound to Lys residue of apoC) + Malonyl-CoA in the cytosol. Acetyl-CoA:carbon-dioxide ligase (ADP-forming) (EC 6.4.1.2), encoded by HMPREF9963_RS09855 and HMPREF9963_RS09860.
- 2 Ferricytochrome c + L-lactate → 2 Ferrocytochrome C + 2 H+ + Pyruvate in the cytosol. L-Lactate dehydrogenase, irreversible, encoded by HMPREF9963_RS05935 or I6H74_RS06495.
- D-lactate + NAD+ ⇌ H+ + NADH + Pyruvate in the cytosol. D-Lactate Dehydrogenase (EC 1.1.1.28), encoded by HMPREF9963_RS06415 or HMPREF9963_RS06415.
- CoA + Pyruvate → Acetyl-CoA + Formate in the cytosol. pyruvate formate lyase (EC 2.3.1.54), encoded by (HMPREF9963_RS02250 or HMPREF9963_RS00040) or (HMPREF9963_RS02220 or HMPREF9963_RS03460).
- H+ + O2 + phosphate + Pyruvate → Acetyl phosphate + CO2 + Hydrogen peroxide in the cytosol. pyruvate oxidase (EC 1.2.3.3), encoded by WP_003054301.1 or WP_003060830.1 or HMPREF9963_RS07070 or HMPREF9963_RS07075 or WP_003061331.1 or WP_003061397.1 or HMPREF9963_RS07060 or HMPREF9963_RS07065.
- L-lactate + Ubiquinone-8 → Pyruvate + Ubiquinol-8 in the cytosol. L-Lactate dehydrogenase (ubiquinone) (EC 1.1.2.3), encoded by I6H74_RS06495 or HMPREF9963_RS05935.
- L-lactate + Menaquinone 8 → Menaquinol 8 + Pyruvate in the cytosol. L-Lactate dehydrogenase (menaquinone) (EC 1.1.2.3), encoded by HMPREF9963_RS05935 or I6H74_RS06495.
- L-malate + NADP+ → CO2 + NADPH + Pyruvate in the cytosol. Malic Enzyme (NADP) (EC 1.1.1.40), encoded by HMPREF9963_RS05740.
- H+ + Oxaloacetate + phosphate ⇌ CO2 + H2O + Phosphoenolpyruvate in the cytosol. phosphoenolpyruvate carboxylase, reversible (EC 4.1.1.31), encoded by WP_003060647.1 or HMPREF9963_RS04420.
- glycerone + Phosphoenolpyruvate → Dihydroxyacetone phosphate + Pyruvate in the cytosol. Dihydroxyacetone phosphotransferase (EC 2.7.1.121), encoded by HMPREF9963_RS04130 or HMPREF9963_RS04130 or HMPREF9963_RS04125 or HMPREF9963_RS04120.
- Acetate + Diphosphate → Acetyl phosphate + phosphate in the cytosol. Pyrophosphate:acetate phosphotransferase, encoded by HMPREF9963_RS08855 or WP_003060190.1.
- 2 Ferricytochrome c + D-lactate → 2 Ferrocytochrome C + 2 H+ + Pyruvate in the cytosol. D-Lactate dehydrogenase irreversible (EC 1.1.2.4, 1.1.2.5), encoded by HMPREF9963_RS06415.
- H2O + (R)-S-lactoylglutathionate(1-) → Reduced glutathione + H+ + D-lactate in the cytosol. Hydroxyacylglutathione Hydrolase (EC 3.1.2.6), encoded by HMPREF9963_RS04680.
- Reduced glutathione + methylglyoxal → (R)-S-lactoylglutathionate(1-) in the cytosol. Lactoylglutathione Lyase (EC 4.4.1.5), encoded by HMPREF9963_RS04050 or WP_003049924.1.
- D-lactate + Ubiquinone-8 → Pyruvate + Ubiquinol-8 in the cytosol. D-lactate dehydrogenase (EC 1.1.2.4), encoded by HMPREF9963_RS06415.

Genes: HMPREF9963_RS01665, HMPREF9963_RS09855, HMPREF9963_RS09860, WP_003058485.1, HMPREF9963_RS02045, HMPREF9963_RS00350, WP_003056076.1, HMPREF9963_RS01670, HMPREF9963_RS04130, HMPREF9963_RS04125, HMPREF9963_RS04120, HMPREF9963_RS06415, HMPREF9963_RS04680, HMPREF9963_RS06650, HMPREF9963_RS04050, WP_003049924.1, HMPREF9963_RS05935, I6H74_RS06495, HMPREF9963_RS05740, HMPREF9963_RS02250, HMPREF9963_RS00040, HMPREF9963_RS02220, HMPREF9963_RS03460, WP_003060647.1, HMPREF9963_RS04420, HMPREF9963_RS08855, WP_003060190.1, WP_003062222.1, HMPREF9963_RS05820, WP_003054301.1, WP_003060830.1, HMPREF9963_RS07070, HMPREF9963_RS07075, WP_003061331.1, WP_003061397.1, HMPREF9963_RS07060, HMPREF9963_RS07065